paspaline biosynthesis in Penicillium vulpinum
Subsystem of Pvulpinum (Penicillium-GEMs), a genome-scale metabolic model of Penicillium vulpinum. It holds 4 reactions and 2 genes.
The model file names no subsystems; reactions are grouped by the subsystem or pathway that their identifiers have in BiGG, VMH, KEGG or MetaCyc, so a group may be only a fragment of its pathway.

1. no name ENZRXN-22755
   H+ + NADPH + oxygen + 3-geranylgeranylindole => 10,11-epoxy-3-geranylgeranylindole + NADP+ + H2O  (CCO-CYTOSOL)
   Genes: PENSP8T00000002008

2. no name ENZRXN-22757
   10,11-epoxy-3-geranylgeranylindole => emindole-SB  (CCO-CYTOSOL)
   Genes: PENSP8T00000005237

3. no name ENZRXN-22756
   emindole-SB + oxygen + H+ + NADPH => NADP+ + 14,15-epoxyemindole-SB + H2O  (CCO-CYTOSOL)
   Genes: PENSP8T00000002008

4. no name ENZRXN-22758
   14,15-epoxyemindole-SB => paspaline  (CCO-CYTOSOL)
   Genes: PENSP8T00000005237

Genes: PENSP8T00000005237, PENSP8T00000002008